# Histidine metabolism - Ruminococcus lactaris
KEGG pathway rlr00340
Organism: Ruminococcus lactaris (Prokaryotes > Bacteria > Clostridia > Mediterraneibacter)
Genes are placed on KEGG's reference pathway by orthology. The organism may not use every step.
Class: Metabolism > Amino acid metabolism

Histidine biosynthesis, PRPP => histidine (module M00026, partly present)
1. 5-Phospho-alpha-D-ribose 1-diphosphate <=> 1-(5-Phospho-D-ribosyl)-ATP. 1-(5-Phospho-D-ribosyl)-ATP + Diphosphate <=> ATP + 5-Phospho-alpha-D-ribose 1-diphosphate (R01071, EC 2.4.2.17). Catalysed by ATP phosphoribosyltransferase: hisG (NQ541_05560); ATP phosphoribosyltransferase regulatory subunit: hisZ (NQ541_05565).
2. 1-(5-Phospho-D-ribosyl)-ATP => Phosphoribosyl-AMP. Reaction R04035. No gene is listed for this step.
3. Phosphoribosyl-AMP => 5-(5-Phospho-D-ribosylaminoformimino)-1-(5-phosphoribosyl)-imidazole-4-carboxamide. Reaction R04037. No gene is listed for this step.
4. 5-(5-Phospho-D-ribosylaminoformimino)-1-(5-phosphoribosyl)-imidazole-4-carboxamide => N-(5'-Phospho-D-1'-ribulosylformimino)-5-amino-1-(5''-phospho-D-ribosyl)-4-imidazolecarboxamide. Reaction R04640. No gene is listed for this step.
5. N-(5'-Phospho-D-1'-ribulosylformimino)-5-amino-1-(5''-phospho-D-ribosyl)-4-imidazolecarboxamide => D-erythro-1-(Imidazol-4-yl)glycerol 3-phosphate. N-(5'-Phospho-D-1'-ribulosylformimino)-5-amino-1-(5''-phospho-D-ribosyl)-4-imidazolecarboxamide + L-Glutamine <=> D-erythro-1-(Imidazol-4-yl)glycerol 3-phosphate + 1-(5'-Phosphoribosyl)-5-amino-4-imidazolecarboxamide + L-Glutamate (R04558, EC 4.3.2.10). Catalysed by imidazole glycerol-phosphate synthase subunit HisF: hisF (NQ541_09400); imidazole glycerol-phosphate synthase subunit HisH: hisH (NQ541_09405).
6. D-erythro-1-(Imidazol-4-yl)glycerol 3-phosphate => 3-(Imidazol-4-yl)-2-oxopropyl phosphate. D-erythro-1-(Imidazol-4-yl)glycerol 3-phosphate <=> 3-(Imidazol-4-yl)-2-oxopropyl phosphate + H2O (R03457, EC 4.2.1.19). Catalysed by imidazoleglycerol-phosphate dehydratase: hisB (NQ541_05550).
7. 3-(Imidazol-4-yl)-2-oxopropyl phosphate <=> L-Histidinol phosphate. L-Histidinol phosphate + 2-Oxoglutarate <=> 3-(Imidazol-4-yl)-2-oxopropyl phosphate + L-Glutamate (R03243, EC 2.6.1.9). Catalysed by histidinol-phosphate aminotransferase: hisC (NQ541_04370).
8. L-Histidinol phosphate => L-Histidinol. Reaction R03013. No gene is listed for this step.
9. L-Histidinol => L-Histidinal. L-Histidinol + NAD+ <=> L-Histidinal + NADH + H+ (R03012, EC 1.1.1.23). Catalysed by histidinol dehydrogenase: hisD (NQ541_05555).
10. L-Histidinal => L-Histidine. L-Histidinal + H2O + NAD+ <=> L-Histidine + NADH + H+ (R01163, EC 1.1.1.23). Catalysed by histidinol dehydrogenase: hisD.

Further reactions
* Imidazole-4-acetaldehyde => Imidazole-4-acetate. Imidazole-4-acetaldehyde + NAD+ + H2O <=> Imidazole-4-acetate + NADH + H+ (R04065, EC 1.2.1.3). Catalysed by aldehyde dehydrogenase (NAD+): NQ541_03380.
